Taurine and hypotaurine metabolism - Tatumella ptyseos
KEGG pathway tpty00430
Organism: Tatumella ptyseos (Prokaryotes > Bacteria > Enterobacteria > Tatumella)
Genes are placed on KEGG's reference pathway by orthology. The organism may not use every step.
Class: Metabolism > Metabolism of other amino acids

## Phosphate acetyltransferase-acetate kinase pathway, acetyl-CoA => acetate (module M00579, complete in this genome)
1. Acetyl-CoA <=> Acetyl phosphate. Acetyl-CoA + Orthophosphate <=> CoA + Acetyl phosphate (R00230, EC 2.3.1.8). Catalysed by phosphate acetyltransferase: pta (NCTC11468_02515).
2. Acetyl phosphate <=> Acetate. ATP + Acetate <=> ADP + Acetyl phosphate (R00315, EC 2.7.2.1). Catalysed by acetate kinase: ackA_1 (NCTC11468_02513), ackA_2 (NCTC11468_02514).

## Further reactions
* Taurine => 5-L-Glutamyl-taurine. (5-L-Glutamyl)-peptide + Taurine <=> Peptide + 5-L-Glutamyl-taurine (R01687, EC 2.3.2.2). Catalysed by gamma-glutamyltranspeptidase / glutathione hydrolase: ggt (NCTC11468_00230).

## Modules complete in this genome
* Phosphate acetyltransferase-acetate kinase pathway, acetyl-CoA => acetate (M00579)
